A KEGG organism pathway
Organism: Planococcus shenhongbingii (Prokaryotes > Bacteria > Bacilli > Planococcus)
Genes are placed on KEGG's reference pathway by orthology. The organism may not use every step.
Only part of this genome's gene assignments is listed here.

[Reactions]
Ammonia => L-Glutamine. ATP + L-Glutamate + Ammonia <=> ADP + Orthophosphate + L-Glutamine (R00253, EC 6.3.1.2). Catalysed by glutamine synthetase: glnA (QWY16_12490).
L-Glutamate <=> Ammonia. L-Glutamate + NAD+ + H2O <=> 2-Oxoglutarate + Ammonia + NADH + H+ (R00243, EC 1.4.1.2). Catalysed by glutamate dehydrogenase: QWY16_06520.
L-Glutamate <=> Ammonia. L-Glutamate + NADP+ + H2O <=> 2-Oxoglutarate + Ammonia + NADPH + H+ (R00248, EC 1.4.1.13, 1.4.1.4). Catalysed by glutamate dehydrogenase (NADP+): QWY16_01750, gdhA (QWY16_04300); glutamate synthase (NADPH) large chain: gltB (QWY16_17005); glutamate synthase (NADPH) small chain: QWY16_17000.
L-Glutamine => L-Glutamate. 2 L-Glutamate + NADP+ <=> L-Glutamine + 2-Oxoglutarate + NADPH + H+ (R00114, EC 1.4.1.13). Catalysed by glutamate synthase (NADPH) large chain: gltB; glutamate synthase (NADPH) small chain: QWY16_17000.
CO2 => HCO3-. HCO3- + H+ <=> CO2 + H2O (R10092, EC 4.2.1.1). Catalysed by carbonic anhydrase: QWY16_05270; carbonic anhydrase: QWY16_06745.
2-Nitropropane => Nitrite. Ethylnitronate + Oxygen + Reduced FMN <=> Acetaldehyde + Nitrite + FMN + H2O (R00025, EC 1.13.12.16). Catalysed by nitronate monooxygenase: QWY16_01425, QWY16_02055.
Formamide => Ammonia + Formate. Formamide + H2O <=> Formate + Ammonia (R00524, EC 3.5.1.49). Catalysed by formamidase: QWY16_03980.

This pathway is Nitrogen metabolism - Planococcus shenhongbingii.
KEGG pathway pshe00910
Class: Metabolism > Energy metabolism
